Organism: Nocardioides szechwanensis. Proteins placed by automatic annotation (unreviewed entries).

Sub-pathway: heme O from protoheme
Step 1 of 1: heme o synthase (EC 2.5.1.141). Genes: ctaB (SAMN05192576_1158, A0A1G9WU99)
  heme b + (2E,6E)-farnesyl diphosphate + H2O = Fe(II)-heme o + diphosphate [RHEA:28070]

Pathway: heme O biosynthesis (porphyrin-containing compound metabolism) in Nocardioides szechwanensis.
